Pathway: One carbon pool by folate - Alternaria alternata
KEGG pathway aalt00670
Organism: Alternaria alternata (Eukaryotes > Fungi > Ascomycetes > Dothideomycetes)
The steps and any description are KEGG's general ones. This genome's genes are matched to them by orthology.
Class: Metabolism > Metabolism of cofactors and vitamins

## C1-unit interconversion, eukaryotes (module M00141, complete in this genome)
1. Tetrahydrofolate <=> 5,10-Methylenetetrahydrofolate. 5,10-Methylenetetrahydrofolate + Glycine + H2O <=> Tetrahydrofolate + L-Serine (R00945, EC 2.1.2.1). Catalysed by glycine hydroxymethyltransferase: CC77DRAFT_1038205, CC77DRAFT_996946.
2. 5,10-Methylenetetrahydrofolate <=> 5,10-Methenyltetrahydrofolate. 5,10-Methylenetetrahydrofolate + NADP+ <=> 5,10-Methenyltetrahydrofolate + NADPH (R01220, EC 1.5.1.5). Catalysed by methylenetetrahydrofolate dehydrogenase (NADP+) / methenyltetrahydrofolate cyclohydrolase / formyltetrahydrofolate synthetase: CC77DRAFT_926730. Alternatively: 5,10-Methylenetetrahydrofolate + NAD+ <=> 5,10-Methenyltetrahydrofolate + NADH (R01218, EC 1.5.1.15). Catalysed by methylenetetrahydrofolate dehydrogenase (NAD+): CC77DRAFT_1025266.
3. 5,10-Methenyltetrahydrofolate <=> 10-Formyltetrahydrofolate. 5,10-Methenyltetrahydrofolate + H2O <=> 10-Formyltetrahydrofolate + H+ (R01655, EC 3.5.4.9). Catalysed by methylenetetrahydrofolate dehydrogenase (NADP+) / methenyltetrahydrofolate cyclohydrolase / formyltetrahydrofolate synthetase: CC77DRAFT_926730.
4. 10-Formyltetrahydrofolate <=> Tetrahydrofolate. Tetrahydrofolate + Formate + ATP <=> ADP + Orthophosphate + 10-Formyltetrahydrofolate (R00943, EC 6.3.4.3). Catalysed by methylenetetrahydrofolate dehydrogenase (NADP+) / methenyltetrahydrofolate cyclohydrolase / formyltetrahydrofolate synthetase: CC77DRAFT_926730.

## Methionine degradation (module M00035, complete in this genome)
1. L-Methionine => S-Adenosyl-L-methionine. Orthophosphate + Diphosphate + S-Adenosyl-L-methionine <=> ATP + L-Methionine + H2O (R00177, EC 2.5.1.6). Catalysed by S-adenosylmethionine synthetase: CC77DRAFT_183768, CC77DRAFT_568645.
2. S-Adenosyl-L-methionine => S-Adenosyl-L-homocysteine. S-Adenosyl-L-methionine + DNA cytosine <=> S-Adenosyl-L-homocysteine + 5-Methylcytosine in DNA (R04858, EC 2.1.1.37). Catalysed by DNA (cytosine-5)-methyltransferase 1: CC77DRAFT_1003472, CC77DRAFT_302903.
3. S-Adenosyl-L-homocysteine => L-Homocysteine. S-Adenosyl-L-homocysteine + H2O <=> Adenosine + L-Homocysteine (R00192, EC 3.13.2.1). Catalysed by adenosylhomocysteinase: CC77DRAFT_931969.
4. L-Serine + L-Homocysteine => L-Cystathionine. L-Serine + L-Homocysteine <=> L-Cystathionine + H2O (R01290, EC 4.2.1.22). Catalysed by cystathionine beta-synthase: CC77DRAFT_533468.

## Further reactions
L-Cystathionine => L-Cysteine. L-Cystathionine + H2O <=> L-Cysteine + Ammonia + 2-Oxobutanoate (R01001, EC 4.4.1.1). Catalysed by cystathionine gamma-lyase: CC77DRAFT_1060376.
Betaine aldehyde => Betaine. Betaine aldehyde + NAD+ + H2O <=> Betaine + NADH + 2 H+ (R02565, EC 1.2.1.8). Catalysed by betaine-aldehyde dehydrogenase: CC77DRAFT_1024065.
Betaine aldehyde => Betaine. Betaine aldehyde + NADP+ + H2O <=> Betaine + NADPH + 2 H+ (R02566, EC 1.2.1.8). Catalysed by betaine-aldehyde dehydrogenase: CC77DRAFT_1024065.
Tetrahydrofolate + N,N-Dimethylglycine => 5,10-Methylenetetrahydrofolate + Sarcosine. N,N-Dimethylglycine + Tetrahydrofolate + Oxygen <=> Sarcosine + 5,10-Methylenetetrahydrofolate + Hydrogen peroxide (R01564, EC 1.5.3.10). Catalysed by dimethylglycine oxidase: CC77DRAFT_718683.
Tetrahydrofolate <=> 5,10-Methylenetetrahydrofolate. [Protein]-S8-aminomethyldihydrolipoyllysine + Tetrahydrofolate <=> Dihydrolipoylprotein + 5,10-Methylenetetrahydrofolate + Ammonia (R04125, EC 2.1.2.10). Catalysed by glycine cleavage system T protein (aminomethyltransferase): CC77DRAFT_949610.
5,10-Methylenetetrahydrofolate => 5-Methyltetrahydrofolate. 5-Methyltetrahydrofolate + NADP+ <=> 5,10-Methylenetetrahydrofolate + NADPH + H+ (R01224, EC 1.5.1.53). Catalysed by methylenetetrahydrofolate reductase (NADPH): CC77DRAFT_1092254, CC77DRAFT_958941.
5,10-Methylenetetrahydrofolate <=> Dihydrofolate. dUMP + 5,10-Methylenetetrahydrofolate <=> Dihydrofolate + dTMP (R02101, EC 2.1.1.45). Catalysed by thymidylate synthase: CC77DRAFT_1017688.
Dihydrofolate <=> Tetrahydrofolate. Tetrahydrofolate + NAD+ <=> Dihydrofolate + NADH + H+ (R00936, EC 1.5.1.3). Catalysed by dihydrofolate reductase: CC77DRAFT_924335.
Dihydrofolate <=> Tetrahydrofolate. Tetrahydrofolate + NADP+ <=> Dihydrofolate + NADPH + H+ (R00939, EC 1.5.1.3). Catalysed by dihydrofolate reductase: CC77DRAFT_924335.
5,10-Methenyltetrahydrofolate => Folinic acid. Folinic acid <=> 5,10-Methenyltetrahydrofolate + H2O (R02300, EC 2.1.2.10). Catalysed by glycine cleavage system T protein (aminomethyltransferase): CC77DRAFT_949610.
Folinic acid => 5,10-Methenyltetrahydrofolate. ATP + Folinic acid + H+ <=> ADP + Orthophosphate + 5,10-Methenyltetrahydrofolate (R02301, EC 6.3.3.2). Catalysed by 5-formyltetrahydrofolate cyclo-ligase: CC77DRAFT_1054807, CC77DRAFT_983251.
5,10-Methenyltetrahydrofolate => Tetrahydrofolate. 5'-Phosphoribosylglycinamide + 5,10-Methenyltetrahydrofolate + H2O <=> 5'-Phosphoribosyl-N-formylglycinamide + Tetrahydrofolate (R04326, EC 2.1.2.2). Catalysed by phosphoribosylglycinamide formyltransferase: CC77DRAFT_978859.
10-Formyltetrahydrofolate => Tetrahydrofolate. 10-Formyltetrahydrofolate + H2O <=> Formate + Tetrahydrofolate (R00944, EC 3.5.1.10). Catalysed by formyltetrahydrofolate deformylase: CC77DRAFT_1017946.
10-Formyltetrahydrofolate <=> Tetrahydrofolate. 10-Formyltetrahydrofolate + 5'-Phosphoribosylglycinamide <=> Tetrahydrofolate + 5'-Phosphoribosyl-N-formylglycinamide (R04325, EC 2.1.2.2). Catalysed by phosphoribosylglycinamide formyltransferase: CC77DRAFT_978859.
10-Formyltetrahydrofolate <=> Tetrahydrofolate. 10-Formyltetrahydrofolate + 1-(5'-Phosphoribosyl)-5-amino-4-imidazolecarboxamide <=> Tetrahydrofolate + 1-(5'-Phosphoribosyl)-5-formamido-4-imidazolecarboxamide (R04560, EC 2.1.2.3). Catalysed by phosphoribosylaminoimidazolecarboxamide formyltransferase / IMP cyclohydrolase: CC77DRAFT_1023059.
Folate => Tetrahydrofolate. Tetrahydrofolate + 2 NAD+ <=> Folate + 2 NADH + 2 H+ (R00937, EC 1.5.1.3). Catalysed by dihydrofolate reductase: CC77DRAFT_924335.
Folate => Tetrahydrofolate. Tetrahydrofolate + 2 NADP+ <=> Folate + 2 NADPH + 2 H+ (R00940, EC 1.5.1.3). Catalysed by dihydrofolate reductase: CC77DRAFT_924335.
Folate <=> Dihydrofolate. Dihydrofolate + NAD+ <=> Folate + NADH + H+ (R02235, EC 1.5.1.3). Catalysed by dihydrofolate reductase: CC77DRAFT_924335.
Folate <=> Dihydrofolate. Dihydrofolate + NADP+ <=> Folate + NADPH + H+ (R02236, EC 1.5.1.3). Catalysed by dihydrofolate reductase: CC77DRAFT_924335.

## Other genes on the map
CC77DRAFT_955960: glycine dehydrogenase [K00281; EC 1.4.4.2]
CC77DRAFT_1059091: hypothetical protein [K02437]

## Modules complete in this genome
Methionine degradation (M00035)
C1-unit interconversion, eukaryotes (M00141)
Cysteine biosynthesis, homocysteine + serine => cysteine (M00338)
